Peptidoglycan biosynthesis in unclassified Lachnoclostridium (metagenomic species pangenome msp_0780)
Subsystem of Gut microbiome atlas model msp_0780, a genome-scale metabolic model of unclassified Lachnoclostridium (metagenomic species pangenome msp_0780). It holds 8 reactions.
The model file names no subsystems; reactions are grouped by the subsystem or pathway that their identifiers have in BiGG, VMH, KEGG or MetaCyc, so a group may be only a fragment of its pathway.

1. UDP-N-acetylmuramoyl-L-alanyl-D-glutamyl-L-lysine:alanyl-D-alanine, EC 6.3.2.10
   ATP + Ala-Ala + UDP-N-acetylmuramoyl-L-alanyl-D-glutamyl-L-lysine => ADP + Phosphate + H+ + UDP-N-acetylmuramoyl-L-alanyl-D-glutamyl-L-lysyl-D-alanyl-D-alanine  (cytosol)

2. UDP-N-acetylmuramoyl-L-alanyl-D-glutamyl-L-lysine:alanyl-D-alanine, EC 6.3.2.10
   ATP + Ala-Ala + UDP-N-acetylmuramoyl-L-alanyl-gamma-D-glutamyl-L-lysine => ADP + Phosphate + H+ + UDPMurAc(oyl-L-Ala-D-gamma-Glu-L-Lys-D-Ala-D-Ala)  (cytosol)

3. UDPMurAc(oyl-L-Ala-D-gamma-Glu-L-Lys-D-Ala-D-Ala):undecaprenyl-, EC 2.7.8.13
   Undecaprenylphosphate + UDPMurAc(oyl-L-Ala-D-gamma-Glu-L-Lys-D-Ala-D-Ala) <=> UMP + MurAc(oyl-L-Ala-D-gamma-Glu-L-Lys-D-Ala-D-Ala)-diphospho- undecaprenol  (cytosol)

4. UDPMurAc(oyl-L-Ala-D-gamma-Glu-L-Lys-D-Ala-D-Ala):undecaprenyl-, EC 2.7.8.13
   Undecaprenylphosphate + UDP-N-acetylmuramoyl-L-alanyl-D-glutamyl-6-carboxy-L-lysyl-D-alanyl- D-alanine <=> UMP + Undecaprenyl-diphospho-N-acetylmuramoyl-L-alanyl-D-glutamyl-meso-2-6-diaminopimeloyl-D-alanyl-D-alanine  (cytosol)

5. UDP-N-acetylglucosamine-N-acetylmuramyl-(pentapeptide)pyrophosphoryl-undecaprenol N-acetylglucosamine transferase, EC 2.4.1.227
   UDP-N-acetylglucosamine + Undecaprenyl-diphospho-N-acetylmuramoyl-L-alanyl-D-glutamyl-meso-2-6-diaminopimeloyl-D-alanyl-D-alanine <=> UDP + Undecaprenyl-diphospho-N-acetylmuramoyl--N-acetylglucosamine-L-ala-D-glu-meso-2-6-diaminopimeloyl-D-ala-D-ala  (cytosol)

6. UDP-N-acetylglucosamine-N-acetylmuramyl-(pentapeptide)pyrophosphoryl-undecaprenol N-acetylglucosamine transferase, EC 2.4.1.227
   UDP-N-acetylglucosamine + MurAc(oyl-L-Ala-D-gamma-Glu-L-Lys-D-Ala-D-Ala)-diphospho- undecaprenol <=> UDP + Undecaprenyl-diphospho-N-acetylmuramoyl-(N-acetylglucosamine)-L-alanyl-gamma-D-glutamyl-L-lysyl-D-alanyl-D-alanine  (cytosol)

7. Undecaprenyl-diphospho-N-acetylmuramoyl-(N-acetylglucosamine)-, EC 6.3.1.2
   ATP + NH3 + Undecaprenyl-diphospho-N-acetylmuramoyl-(N-acetylglucosamine)-L-alanyl-gamma-D-glutamyl-L-lysyl-D-alanyl-D-alanine => ADP + Phosphate + H+ + Undecaprenyl-diphospho-N-acetylmuramoyl-(N-acetylglucosamine)-L-alanyl-D-isoglutaminyl-L-lysyl-D-alanyl-D-alanine  (cytosol)

8. Undecaprenyl-diphosphate phosphohydrolase, EC 3.6.1.27
   H2O + Bactoprenyl diphosphate => Phosphate + H+ + Undecaprenylphosphate  (cytosol)